Tetrahydrofolate biosynthesis in Bergeyella zoohelcum ATCC 43767

Class: Cofactor biosynthesis. Proteins placed by automatic annotation (unreviewed entries).

Sub-pathway: 2-amino-4-hydroxy-6-hydroxymethyl-7,8-dihydropteridine diphosphate from 7,8-dihydroneopterin triphosphate
Step 3 of 4: dihydroneopterin aldolase (EC 4.1.2.25). Genes: HMPREF9699_02079 (K1LQC8)
  7,8-dihydroneopterin = 6-hydroxymethyl-7,8-dihydropterin + glycolaldehyde [RHEA:10540]

Sub-pathway: 7,8-dihydrofolate from 2-amino-4-hydroxy-6-hydroxymethyl-7,8-dihydropteridine diphosphate and 4-aminobenzoate
Step 1 of 2: dihydropteroate synthase (EC 2.5.1.15). Genes: HMPREF9699_01216 (K1M3A4)
  (7,8-dihydropterin-6-yl)methyl diphosphate + 4-aminobenzoate = 7,8-dihydropteroate + diphosphate [RHEA:19949]

Sub-pathway: 5,6,7,8-tetrahydrofolate from 7,8-dihydrofolate
Step 1 of 1: dihydrofolate reductase (EC 1.5.1.3). Genes: HMPREF9699_02033 (K1LHV1)
  (6S)-5,6,7,8-tetrahydrofolate + NADP(+) = 7,8-dihydrofolate + NADPH + H(+) [RHEA:15009]

Not placed at a step:
Other members. Genes: HMPREF9699_01904 (K1MH28)
